EMBL GEMs Pseudophaeobacter leonis 306: Carbohydrates and related molecules
Organism: Pseudophaeobacter leonis 306
5 reactions and 4 genes.
The model file names no subsystems; reactions are grouped by the subsystem or pathway that their identifiers have in BiGG, VMH, KEGG or MetaCyc, so a group may be only a fragment of its pathway.

1. Aldehyde dehydrogenase  propanal  NAD
   H2O + NAD+ + Propanal -> 2 H+ + NADH + Propionate (n-C3:0)  (cytosol)
   Genes: WP_083097102.1

2. FORAMD, EC 3.5.1.49
   H2O + Formamide -> Formate + Ammonium  (cytosol)
   Genes: WP_083100975.1

3. Galactarate dehydratase, EC 4.2.1.42
   D Galactarate -> H2O + 5 Dehydro 4 deoxy D glucarate  (cytosol)
   Genes: WP_083100100.1

4. 5 dehydro 4 deoxyglucarate aldolase, EC 4.1.2.20
   5 Dehydro 4 deoxy D glucarate -> Pyruvate + 2 Hydroxy 3 oxopropanoate  (cytosol)

5. 2 hydroxy 3 oxopropionate reductase  NAD, EC 1.1.1, 1.1.1.60
   (R)-Glycerate + NAD+ <-> H+ + NADH + 2 Hydroxy 3 oxopropanoate  (cytosol)
   Genes: WP_083097506.1